MapMan bin: Cytoskeleton organisation > microtubular network > microtubule dynamics > microtubule (MT) plus-end-tracking > MT plus-end-tracking protein (GPT)
Species: Eucalyptus grandis
Database: MapMan bin assignment (PLAZA 5.0)
Identifier: 20.1.5.1.2
Parent bin: Cytoskeleton organisation > microtubular network > microtubule dynamics > microtubule (MT) plus-end-tracking

Genes assigned to this bin (1):
- LOC104435800 (putative GPI-anchored protein pfl2)
